Pathway: Aminoacyl-tRNA biosynthesis - Malassezia vespertilionis
KEGG pathway mves00970
Organism: Malassezia vespertilionis (Eukaryotes > Fungi > Basidiomycetes > Malasseziomycetes)
The steps and any description are KEGG's general ones. This genome's genes are matched to them by orthology.
Only part of this genome's gene assignments is listed here.
Class: Genetic Information Processing > Translation

[Reactions]
* L-Tyrosine => L-Tyrosyl-tRNA(Tyr). ATP + L-Tyrosine + tRNA(Tyr) <=> AMP + Diphosphate + L-Tyrosyl-tRNA(Tyr) (R02918, EC 6.1.1.1). Catalysed by tyrosyl-tRNA synthetase: MSY1 (80902155), MVES1_002968 (80902475).
* L-Arginine => L-Arginyl-tRNA(Arg). ATP + L-Arginine + tRNA(Arg) <=> AMP + Diphosphate + L-Arginyl-tRNA(Arg) (R03646, EC 6.1.1.19). Catalysed by arginyl-tRNA synthetase: SYR1 (80903202).
* L-Asparagine => L-Asparaginyl-tRNA(Asn). ATP + L-Asparagine + tRNA(Asn) <=> AMP + Diphosphate + L-Asparaginyl-tRNA(Asn) (R03648, EC 6.1.1.22). Catalysed by asparaginyl-tRNA synthetase: DED81 (80899709), SLM5_2 (80900828).
* L-Asparaginyl-tRNA(Asn) => L-Aspartyl-tRNA(Asn). L-Asparaginyl-tRNA(Asn) + L-Glutamate + Orthophosphate + ADP <=> L-Aspartyl-tRNA(Asn) + L-Glutamine + ATP + H2O (R04212, EC 6.3.5.6). Catalysed by aspartyl-tRNA(Asn)/glutamyl-tRNA(Gln) amidotransferase subunit B: MVES1_001462 (80900969).
* L-Glutamine => Glutaminyl-tRNA. ATP + L-Glutamine + tRNA(Gln) <=> AMP + Diphosphate + Glutaminyl-tRNA (R03652, EC 6.1.1.18). Catalysed by glutaminyl-tRNA synthetase: GLN4 (80902142).
* Glutaminyl-tRNA => L-Glutamyl-tRNA(Gln). Glutaminyl-tRNA + L-Glutamate + Orthophosphate + ADP <=> L-Glutamyl-tRNA(Gln) + L-Glutamine + ATP + H2O (R03905, EC 6.3.5.7). Catalysed by aspartyl-tRNA(Asn)/glutamyl-tRNA(Gln) amidotransferase subunit B: MVES1_001462.
* Glycine => Glycyl-tRNA(Gly). ATP + Glycine + tRNA(Gly) <=> AMP + Diphosphate + Glycyl-tRNA(Gly) (R03654, EC 6.1.1.14). Catalysed by glycyl-tRNA synthetase: GRS1 (80900434).
* L-Lysine => L-Lysyl-tRNA. ATP + L-Lysine + tRNA(Lys) <=> AMP + Diphosphate + L-Lysyl-tRNA (R03658, EC 6.1.1.6). Catalysed by lysyl-tRNA synthetase, class II: KRS1 (80902132).
* L-Phenylalanine => L-Phenylalanyl-tRNA(Phe). ATP + L-Phenylalanine + tRNA(Phe) <=> AMP + Diphosphate + L-Phenylalanyl-tRNA(Phe) (R03660, EC 6.1.1.20). Catalysed by phenylalanyl-tRNA synthetase beta chain: FRS1 (80902386).
* L-Proline => L-Prolyl-tRNA(Pro). ATP + L-Proline + tRNA(Pro) <=> AMP + Diphosphate + L-Prolyl-tRNA(Pro) (R03661, EC 6.1.1.15). Catalysed by prolyl-tRNA synthetase: MVES1_001817 (80901324), MVES1_003416 (80902927).
* L-Serine => L-Seryl-tRNA(Ser). ATP + L-Serine + tRNA(Ser) <=> AMP + Diphosphate + L-Seryl-tRNA(Ser) (R03662, EC 6.1.1.11). Catalysed by seryl-tRNA synthetase: DIA4 (80902231), SES1 (80902928).
* L-Tryptophan => L-Tryptophanyl-tRNA(Trp). ATP + L-Tryptophan + tRNA(Trp) <=> AMP + Diphosphate + L-Tryptophanyl-tRNA(Trp) (R03664, EC 6.1.1.2). Catalysed by tryptophanyl-tRNA synthetase: MSW1 (80900474), WRS1 (80901439).
* L-Aspartate => L-Aspartyl-tRNA(Asp). tRNA(Asp) + L-Aspartate + ATP <=> L-Aspartyl-tRNA(Asp) + Diphosphate + AMP (R05577, EC 6.1.1.12). Catalysed by ergosteryl-3beta-O-L-aspartate synthase: MVES1_003858 (80903369).
* L-Glutamate => L-Glutamyl-tRNA(Glu). tRNA(Glu) + L-Glutamate + ATP <=> L-Glutamyl-tRNA(Glu) + Diphosphate + AMP (R05578, EC 6.1.1.17). Catalysed by glutamyl-tRNA synthetase: MSE1 (80900206), GUS1 (80900319).
* L-Serine => L-Seryl-tRNA(Sec). ATP + L-Serine + tRNA(Sec) <=> AMP + Diphosphate + L-Seryl-tRNA(Sec) (R08218, EC 6.1.1.11). Catalysed by seryl-tRNA synthetase: DIA4, SES1.

[Other genes on the map]
* MVES1_001558 (80901065): tRNA Gln [K14223]
* MVES1_001873 (80901380): tRNA His [K14226]
* MVES1_000521 (80900028): tRNA Trp [K14235]
